A KEGG organism pathway
Organism: Virgibacillus necropolis (Prokaryotes > Bacteria > Bacilli > Virgibacillus)
Derived from the reference map by orthology, which does not show that the pathway is active here.

Interactions and regulation (reference wiring, genes placed by orthology):
* Key: -> activation, -| inhibition, => induced expression, =| repressed expression, --- binding, -+- dissociation, ..> indirect effect, -/- lost interaction, ... state change.
* Orthophosphate is linked to the complex of CFK40_09470 [pstB] + pstA + pstC + CFK40_09455 [pstS] (relation type not given)
* L-Glutamine is linked to the complex of CFK40_07835 [glnQ] + CFK40_07840 [glnP] + CFK40_07845 [glnH] (relation type not given)
* Orthophosphoric monoester is linked to the complex of phnC + phnE/CFK40_19450 [phnE] + CFK40_07070 [phnD]/CFK40_19465 [phnD]/CFK40_19940 [phnD] (relation type not given)
* Teichoic acid is linked to the complex of CFK40_03445 [tagH] + CFK40_03440 [tagG] (relation type not given)
* Alkanesulfonate is linked to the complex of CFK40_05445 [ssuB] + CFK40_05450 [ssuC] + CFK40_05455 [ssuA] (relation type not given)
* Hemine is linked to the complex of CFK40_00590 [hrtA] + CFK40_00595 [hrtB] (relation type not given)
* Fe3+ is linked to the complex of CFK40_04750 [afuC] + CFK40_04755 [afuB] + CFK40_04745 [afuA] (relation type not given)
* Molybdate is linked to the complex of CFK40_01750 [modC] + modB + modA (relation type not given)
* L-Cystine is linked to the complex of CFK40_04690 [tcyC]/CFK40_06185 [tcyC] + CFK40_04685 [tcyB]/CFK40_06190 [tcyB]/CFK40_18725 [tcyB] + CFK40_04675 [tcyA]/CFK40_06195 [tcyA]/CFK40_18730 [tcyA] (relation type not given)
* Maltose/Maltodextrin is linked to CFK40_17060 [msmX] (relation type not given)
* Betaine/Choline/L-Proline is linked to the complex of CFK40_16975 [proV]/CFK40_17225 [proV] + CFK40_16970 [proW]/CFK40_17230 [proW] + CFK40_02000 [proX] group (CFK40_02000 [proX], CFK40_15360 [proX], CFK40_15535 [proX], CFK40_16955 [proX], CFK40_16960 [proX], CFK40_16965 [proX], CFK40_17235 [proX]) (relation type not given)
* Betaine/Choline/L-Proline is linked to the complex of CFK40_02210 [opuA]/CFK40_11590 [opuA]/CFK40_15435 [opuA] + CFK40_02215 [opuBD] group (CFK40_02215 [opuBD], CFK40_02225 [opuBD], CFK40_15420 [opuBD], CFK40_15430 [opuBD]) + CFK40_02220 [opuC]/CFK40_11585 [opuC]/CFK40_15425 [opuC] (relation type not given)
* Galactose oligosaccharide/Cyclomaltodextrin/Maltodextrin is linked to the complex of CFK40_17060 [msmX] + CFK40_06360 [ganQ] + CFK40_06355 [ganP] + CFK40_06350 [cycB] (relation type not given)
* Melibiose/Raffinose/Isomaltotriose is linked to CFK40_17060 [msmX] (relation type not given)
* Mannitol/D-Sorbitol is linked to CFK40_17060 [msmX] (relation type not given)
* D-Methionine is linked to the complex of CFK40_07310 [metN]/CFK40_07675 [metN] + CFK40_07315 [metI]/CFK40_07680 [metI] + CFK40_07320 [metQ]/CFK40_07685 [metQ] (relation type not given)
* Sucrose/Maltose/alpha,alpha-Trehalose is linked to CFK40_17060 [msmX] (relation type not given)
* Aldotetraouronic acid is linked to the complex of CFK40_03695 [lplC] + CFK40_03690 [lplB] (relation type not given)
* Oligopeptide is linked to the complex of CFK40_02645 [oppF]/CFK40_05760 [oppF]/CFK40_17470 [oppF] + CFK40_02640 [oppD]/CFK40_17475 [oppD] + CFK40_02635 [oppC]/CFK40_05755 [oppC]/CFK40_17480 [oppC] + CFK40_02630 [oppB]/CFK40_05750 [oppB]/CFK40_17485 [oppB] + CFK40_02625 [oppA] group (CFK40_02625 [oppA], CFK40_05745 [oppA], CFK40_05935 [oppA], CFK40_10070 [oppA], CFK40_17490 [oppA], CFK40_20515 [oppA]) (relation type not given)
* alpha,alpha-Trehalose/Maltose is linked to the complex of CFK40_06015 [thuG] + CFK40_06010 [thuF] + CFK40_06000 [thuE]/CFK40_06005 [thuE] (relation type not given)
* N-Acetyl-D-glucosamine is linked to the complex of CFK40_06415 [ngcG] + CFK40_06410 [ngcF] + CFK40_06405 [ngcE] (relation type not given)
* Glutathione is linked to the complex of CFK40_03765 [gsiD] + CFK40_03760 [gsiC] + CFK40_03755 [gsiB] (relation type not given)
* Cellobiose is linked to the complex of CFK40_17060 [msmX] + CFK40_03645 [cebG]/CFK40_04475 [cebG] + CFK40_03640 [cebF]/CFK40_04470 [cebF] + CFK40_03635 [cebE]/CFK40_04465 [cebE] (relation type not given)
* alpha-1,5-L-Arabinobiose/alpha-1,5-L-Arabinotriose/alpha-1,5-L-Arabinotetraose is linked to CFK40_17060 [msmX] (relation type not given)
* Chitobiose is linked to CFK40_17060 [msmX] (relation type not given)
* Coelichelin/Fe-enterobactin is linked to the complex of CFK40_15645 [fagD] + CFK40_15640 [fepD] + CFK40_15630 [fepC] + CFK40_15635 [fepG] (relation type not given)
* Fe(III)hydroxamate is linked to the complex of CFK40_02330 [fhuD]/CFK40_13525 [fhuD] + CFK40_13520 [fhuB] (relation type not given)
* D-Glucose/D-Mannose is linked to CFK40_17060 [msmX] (relation type not given)
* Adenosine/Inosine/Uridine is linked to the complex of CFK40_11985 [bmpA] + CFK40_11970 [nupC] + CFK40_11980 [nupA] + CFK40_11975 [nupB] (relation type not given)
* Zinc cation is linked to the complex of CFK40_07245 [znuC] + CFK40_07240 [znuB] + CFK40_07250 [znuA] (relation type not given)
* AI-2/D-Ribose/D-Xylose is linked to the complex of CFK40_17440 [rbsA] + rbsC + CFK40_17430 [rbsB] (relation type not given)
* Biotin is linked to CFK40_07600 [bioY] group (CFK40_07600 [bioY], CFK40_08075 [bioY], CFK40_20185 [bioY], CFK40_20445 [bioY]) (relation type not given)
* Biotin is linked to the complex of CFK40_00805 [ecfT] group (CFK40_00805 [ecfT], CFK40_04150 [ecfT], CFK40_15490 [ecfT], CFK40_20080 [ecfT]) + CFK40_00815 [ecfA1]/CFK40_04155 [ecfA1]/CFK40_15485 [ecfA1] + CFK40_07600 [bioY] group + CFK40_00810 [ecfA2]/CFK40_04160 [ecfA2]/CFK40_15480 [ecfA2] (relation type not given)

Genes:
* CFK40_16975: glycine betaine/L-proline ABC transporter ATP-binding protein [K02000; EC 7.6.2.9]
* CFK40_17225: ABC transporter ATP-binding protein [K02000; EC 7.6.2.9]
* CFK40_16970: glycine/betaine ABC transporter [K02001]
* CFK40_17230: choline ABC transporter permease subunit [K02001]
* CFK40_02000: glycine/betaine ABC transporter [K02002]
* CFK40_15360: glycine/betaine ABC transporter [K02002]
* CFK40_15535: glycine/betaine ABC transporter [K02002]
* CFK40_16955: glycine/betaine ABC transporter [K02002]
* CFK40_16960: glycine/betaine ABC transporter [K02002]
* CFK40_16965: glycine/betaine ABC transporter substrate-binding protein [K02002]
* CFK40_17235: ABC transporter substrate-binding protein [K02002]
* CFK40_04750: spermidine/putrescine ABC transporter ATP-binding protein [K02010; EC 7.2.2.7]
* CFK40_04755: iron ABC transporter permease [K02011]
* CFK40_04745: iron ABC transporter substrate-binding protein [K02012]
* CFK40_01750: ABC transporter [K02017; EC 7.3.2.5]
* modB (CFK40_01755): molybdate ABC transporter permease subunit [K02018]
* modA (CFK40_01760): molybdate ABC transporter substrate-binding protein [K02020]
* CFK40_09470: phosphate ABC transporter ATP-binding protein [K02036; EC 7.3.2.1]
* pstC (CFK40_09460): phosphate ABC transporter permease subunit PstC [K02037]
* pstA (CFK40_09465): phosphate ABC transporter, permease protein PstA [K02038]
* CFK40_09455: phosphate-binding protein [K02040]
* phnC (CFK40_07060): phosphonate ABC transporter ATP-binding protein [K02041; EC 7.3.2.2]
* phnC (CFK40_19460): phosphonate ABC transporter ATP-binding protein [K02041; EC 7.3.2.2]
* phnC (CFK40_19945): phosphonate ABC transporter ATP-binding protein [K02041; EC 7.3.2.2]
* phnE (CFK40_07065): phosphonate ABC transporter, permease protein PhnE [K02042]
* CFK40_19450: phosphonate ABC transporter permease [K02042]
* phnE (CFK40_19455): phosphonate ABC transporter, permease protein PhnE [K02042]
* phnE (CFK40_19950): phosphonate ABC transporter, permease protein PhnE [K02042]
* phnE (CFK40_19955): phosphonate ABC transporter, permease protein PhnE [K02042]
* CFK40_07070: phosphonate ABC transporter substrate-binding protein [K02044]
* CFK40_19465: phosphonate ABC transporter substrate-binding protein [K02044]
* CFK40_19940: phosphonate ABC transporter substrate-binding protein [K02044]
* CFK40_07310: methionine ABC transporter ATP-binding protein [K02071]
* CFK40_07675: phosphate ABC transporter ATP-binding protein [K02071]
* CFK40_07315: methionine ABC transporter permease [K02072]
* CFK40_07680: methionine ABC transporter permease [K02072]
* CFK40_07320: methionine ABC transporter substrate-binding protein [K02073]
* CFK40_07685: methionine ABC transporter substrate-binding protein [K02073]
* CFK40_04675: amino acid ABC transporter substrate-binding protein [K02424]
* CFK40_06195: amino acid ABC transporter substrate-binding protein [K02424]
* CFK40_18730: amino acid ABC transporter substrate-binding protein [K02424]
* CFK40_07600: BioY family transporter [K03523]
* CFK40_08075: BioY family transporter [K03523]
* CFK40_20185: biotin transporter BioY [K03523]
* CFK40_20445: BioY family transporter [K03523]
* CFK40_02220: osmoprotectant ABC transporter substrate-binding protein [K05845]
* CFK40_11585: glycine/betaine ABC transporter permease [K05845]
* CFK40_15425: glycine/betaine ABC transporter substrate-binding protein [K05845]
* CFK40_02215: choline ABC transporter permease [K05846]
* CFK40_02225: amino acid ABC transporter permease [K05846]
* CFK40_15420: amino acid ABC transporter permease [K05846]
* CFK40_15430: choline ABC transporter permease [K05846]
* CFK40_02210: glycine/betaine ABC transporter ATP-binding protein [K05847; EC 7.6.2.9]
* CFK40_11590: choline ABC transporter ATP-binding protein [K05847; EC 7.6.2.9]
* CFK40_15435: glycine/betaine ABC transporter ATP-binding protein [K05847; EC 7.6.2.9]
* CFK40_03800: D-ribose pyranase [K06726; EC 5.4.99.62]
* CFK40_17445: D-ribose pyranase [K06726; EC 5.4.99.62]
* CFK40_11985: BMP family ABC transporter substrate-binding protein [K07335]
* CFK40_03440: teichoic acid ABC transporter permease [K09692]
* CFK40_03445: hypothetical protein [K09693; EC 7.5.2.4]
* CFK40_06770: cell division protein FtsX [K09811]
* ftsE (CFK40_06765): cell division ATP-binding protein FtsE [K09812]
* CFK40_00595: ABC transporter permease [K09813]
* CFK40_00590: hemin ABC transporter ATP-binding protein [K09814; EC 7.6.2.-]
* CFK40_07250: adhesin [K09815]
* CFK40_07240: metal ABC transporter permease [K09816]
* CFK40_07245: zinc ABC transporter ATP-binding protein [K09817; EC 7.2.2.20]
* CFK40_04685: ABC transporter permease [K10009]
* CFK40_06190: cysteine ABC transporter permease [K10009]
* CFK40_18725: cysteine ABC transporter permease [K10009]
* CFK40_04690: ectoine/hydroxyectoine ABC transporter ATP-binding protein EhuA [K10010; EC 7.4.2.1]
* CFK40_06185: ectoine/hydroxyectoine ABC transporter ATP-binding protein EhuA [K10010; EC 7.4.2.1]
* CFK40_07845: glutamine ABC transporter substrate-binding protein [K10036]
* CFK40_07840: nickel transporter [K10037]
* CFK40_07835: peptide ABC transporter ATP-binding protein [K10038; EC 7.4.2.1]
* CFK40_17060: sugar ABC transporter ATP-binding protein [K10112; EC 7.5.2.-]
* CFK40_06405: sugar ABC transporter substrate-binding protein [K10200]
* CFK40_06410: ABC transporter permease [K10201]
* CFK40_06415: sugar ABC transporter permease [K10202]
* CFK40_06000: ABC transporter substrate-binding protein [K10236]
* CFK40_06005: ABC transporter substrate-binding protein [K10236]
* CFK40_06010: ABC transporter permease [K10237]
* CFK40_06015: sugar ABC transporter permease [K10238]
* CFK40_03635: sugar ABC transporter substrate-binding protein [K10240]
* CFK40_04465: ABC transporter substrate-binding protein [K10240]
* CFK40_03640: cytochrome C biogenesis protein [K10241]
* CFK40_04470: cytochrome C biogenesis protein [K10241]
* CFK40_03645: sugar ABC transporter permease [K10242]
* CFK40_04475: sugar ABC transporter permease [K10242]
* CFK40_17430: D-ribose ABC transporter substrate-binding protein RbsB [K10439]
* rbsC (CFK40_17435): ribose ABC transporter permease [K10440]
* CFK40_17440: D-xylose ABC transporter ATP-binding protein [K10441; EC 7.5.2.7]
* CFK40_02645: peptide ABC transporter ATP-binding protein [K10823]
* CFK40_05760: ABC transporter ATP-binding protein [K10823]
* CFK40_17470: oligopeptide ABC transporter ATP-binding protein OppF [K10823]
* CFK40_03755: glutathione ABC transporter substrate-binding protein GsiB [K13889]
* CFK40_03760: glutathione ABC transporter permease GsiC [K13890]
* CFK40_03765: glutathione ABC transporter permease [K13891]
* CFK40_05455: ABC transporter substrate-binding protein [K15553]
* CFK40_05450: ABC transporter permease [K15554]
* CFK40_05445: nitrate/sulfonate/bicarbonate ABC transporter ATP-binding protein [K15555; EC 7.6.2.14]
* CFK40_02625: peptide ABC transporter substrate-binding protein [K15580]
* CFK40_05745: peptide ABC transporter substrate-binding protein [K15580]
* CFK40_05935: peptide ABC transporter substrate-binding protein [K15580]
* CFK40_10070: peptide ABC transporter substrate-binding protein [K15580]
* CFK40_17490: peptide ABC transporter substrate-binding protein [K15580]
* CFK40_20515: peptide ABC transporter substrate-binding protein [K15580]
* CFK40_02630: peptide ABC transporter permease [K15581]
* CFK40_05750: peptide ABC transporter permease [K15581]
* CFK40_17485: peptide ABC transporter permease [K15581]
* CFK40_02635: peptide ABC transporter permease [K15582]
* CFK40_05755: peptide ABC transporter permease [K15582]
* CFK40_17480: peptide ABC transporter permease [K15582]
* CFK40_02640: peptide ABC transporter ATP-binding protein [K15583]
* CFK40_17475: peptide ABC transporter ATP-binding protein [K15583]
* CFK40_06350: ABC transporter substrate-binding protein [K15770]
* CFK40_06355: sugar ABC transporter permease [K15771]
* CFK40_06360: sugar ABC transporter permease [K15772]
* cydC (CFK40_13965): thiol reductant ABC exporter subunit CydC [K16012]
* cydD (CFK40_13970): thiol reductant ABC exporter subunit CydD [K16013]
* CFK40_00805: transporter [K16785]
* CFK40_04150: cobalt transporter [K16785]
* CFK40_15490: cobalt transporter [K16785]
* CFK40_20080: hypothetical protein [K16785]
* CFK40_00815: energy-coupling factor transporter ATPase [K16786; EC 7.-.-.-]
* CFK40_04155: ABC transporter ATP-binding protein [K16786; EC 7.-.-.-]
* CFK40_15485: ABC transporter ATP-binding protein [K16786; EC 7.-.-.-]
* CFK40_00810: energy-coupling factor ABC transporter ATP-binding protein [K16787; EC 7.-.-.-]
* CFK40_04160: ABC transporter ATP-binding protein [K16787; EC 7.-.-.-]
* CFK40_15480: ABC transporter ATP-binding protein [K16787; EC 7.-.-.-]
* CFK40_03690: sugar ABC transporter permease [K17319]
* CFK40_03695: sugar ABC transporter permease [K17320]
* CFK40_03090: multidrug ABC transporter ATP-binding protein [K18887]
* CFK40_16120: ABC transporter ATP-binding protein [K18887]
* CFK40_03095: ABC transporter [K18888]
* CFK40_16125: multidrug ABC transporter ATP-binding protein [K18888]
* CFK40_13270: multidrug ABC transporter ATP-binding protein [K18889]
* CFK40_17190: multidrug ABC transporter permease/ATP-binding protein [K18889]
* CFK40_13265: multidrug ABC transporter ATP-binding protein [K18890]
* CFK40_17185: multidrug ABC transporter permease [K18890]
* CFK40_15640: iron ABC transporter [K23186]
* CFK40_15635: iron ABC transporter [K23187]
* CFK40_15630: cobalamin/Fe(3+)-siderophore ABC transporter ATP-binding protein [K23188; EC 7.2.2.17, 7.2.2.-]
* CFK40_02330: ferrichrome ABC transporter substrate-binding protein [K23227]
* CFK40_13525: ferrichrome ABC transporter substrate-binding protein [K23227]
* CFK40_13520: Fe3+-hydroxamate ABC transporter permease FhuB [K23228]
* CFK40_11975: branched-chain amino acid ABC transporter permease [K23535]
* CFK40_11970: sugar ABC transporter permease [K23536]
* CFK40_11980: heme ABC transporter ATP-binding protein [K23537]
* CFK40_15645: iron ABC transporter permease [K25286]

Name of this pathway: ABC transporters - Virgibacillus necropolis
KEGG pathway vne02010
Class: Environmental Information Processing > Membrane transport
